Organism: Pelagomonas calceolata. Proteins placed by automatic annotation (unreviewed entries).

Other members. Genes: PECAL_5P22410 (A0A6S8T802), PECAL_1P30110 (A0A6S8TQ05), PECAL_2P10600 (A0A7S4E6M3), PECAL_4P20650 (A0A8J2SQD9), PECAL_6P13960 (A0A8J2X444)

Pathway: polypeptide chain elongation (protein biosynthesis) in Pelagomonas calceolata.
